S-adenosylmethioninamine biosynthesis in Lichtheimia corymbifera JMRC:FSU:9682

Class: Amine and polyamine biosynthesis. Proteins placed by automatic annotation (unreviewed entries).

Sub-pathway: S-adenosylmethioninamine from S-adenosyl-L-methionine
Step 1 of 1: adenosylmethionine decarboxylase (EC 4.1.1.50). Genes: LCOR_00782.1 (A0A068RJC0)
  S-adenosyl-L-methionine + H(+) = S-adenosyl 3-(methylsulfanyl)propylamine + CO2 [RHEA:15981]

Not placed at a step:
Other members. Genes: LCOR_07991.1 (A0A068S6U9), LCOR_09348.1 (A0A068S877), LCOR_09349.1 (A0A068S937)
